Pathway: Vitamin B6 metabolism - Protobothrops mucrosquamatus (Taiwan habu)
KEGG pathway pmur00750
Organism: Protobothrops mucrosquamatus (Taiwan habu) (Eukaryotes > Animals > Reptiles > Squamata)
The steps and any description are KEGG's general ones. This genome's genes are matched to them by orthology.
Class: Metabolism > Metabolism of cofactors and vitamins

Reactions:
  2-Oxo-3-hydroxy-4-phosphobutanoate <=> O-Phospho-4-hydroxy-L-threonine. O-Phospho-4-hydroxy-L-threonine + 2-Oxoglutarate <=> 2-Oxo-3-hydroxy-4-phosphobutanoate + L-Glutamate (R05085, EC 2.6.1.52). Catalysed by phosphoserine aminotransferase: PSAT1 (107284527).
  Pyridoxine phosphate => Pyridoxal phosphate. Pyridoxine phosphate + Oxygen <=> Hydrogen peroxide + Pyridoxal phosphate (R00278, EC 1.4.3.5). Catalysed by pyridoxamine 5'-phosphate oxidase: PNPO (107282673).
  Pyridoxal => Pyridoxal phosphate. ATP + Pyridoxal <=> ADP + Pyridoxal phosphate (R00174, EC 2.7.1.35). Catalysed by pyridoxine kinase: PDXK (107293442), 107301060.
  Pyridoxal phosphate => Pyridoxal. Pyridoxal phosphate + H2O <=> Pyridoxal + Orthophosphate (R00173, EC 3.1.3.74). Catalysed by pyridoxal phosphate phosphatase PHOSPHO2: PHOSPHO2 (107290303).
  Pyridoxal => 4-Pyridoxate. Pyridoxal + Oxygen + H2O <=> 4-Pyridoxate + Hydrogen peroxide (R01709, EC 1.2.3.1). Catalysed by aldehyde oxidase: AOX1 (107291766).
  Pyridoxine <=> Pyridoxal. Pyridoxine + Oxygen <=> Pyridoxal + Hydrogen peroxide (R01711, EC 1.4.3.5). Catalysed by pyridoxamine 5'-phosphate oxidase: PNPO.
  Pyridoxine => Pyridoxine phosphate. ATP + Pyridoxine <=> ADP + Pyridoxine phosphate (R01909, EC 2.7.1.35). Catalysed by pyridoxine kinase: PDXK, 107301060.
  Pyridoxine phosphate => Pyridoxine. Pyridoxine + Orthophosphate <=> Pyridoxine phosphate + H2O (R01911, EC 3.1.3.74). Catalysed by pyridoxal phosphate phosphatase PHOSPHO2: PHOSPHO2.
  Pyridoxamine phosphate => Pyridoxal phosphate. Pyridoxamine phosphate + H2O + Oxygen <=> Pyridoxal phosphate + Ammonia + Hydrogen peroxide (R00277, EC 1.4.3.5). Catalysed by pyridoxamine 5'-phosphate oxidase: PNPO.
  Pyridoxamine <=> Pyridoxal. Pyridoxamine + H2O + Oxygen <=> Pyridoxal + Ammonia + Hydrogen peroxide (R01710, EC 1.4.3.5). Catalysed by pyridoxamine 5'-phosphate oxidase: PNPO.
  Pyridoxamine => Pyridoxamine phosphate. ATP + Pyridoxamine <=> ADP + Pyridoxamine phosphate (R02493, EC 2.7.1.35). Catalysed by pyridoxine kinase: PDXK, 107301060.
  Pyridoxamine phosphate => Pyridoxamine. Pyridoxamine + Orthophosphate <=> Pyridoxamine phosphate + H2O (R02494, EC 3.1.3.74). Catalysed by pyridoxal phosphate phosphatase PHOSPHO2: PHOSPHO2.
